# Pinene, camphor and geraniol degradation - Staphylococcus roterodami
KEGG pathway srot00907
Organism: Staphylococcus roterodami (Prokaryotes > Bacteria > Bacilli > Staphylococcus)
Projected from a reference pathway through KEGG orthologs, so not all of it need apply to this organism.
Class: Metabolism > Metabolism of terpenoids and polyketides

## Reactions
  7-Methyl-3-oxo-6-octenoyl-CoA => 5-Methylhex-4-enoyl-CoA. 7-Methyl-3-oxo-6-octenoyl-CoA + CoA <=> 5-Methylhex-4-enoyl-CoA + Acetyl-CoA (R08091, EC 2.3.1.16). Catalysed by acetyl-CoA acyltransferase: ML435_00965.
  5-Methyl-3-oxo-4-hexenoyl-CoA => 3-Methylcrotonyl-CoA. 5-Methyl-3-oxo-4-hexenoyl-CoA + CoA <=> 3-Methylcrotonyl-CoA + Acetyl-CoA (R08095, EC 2.3.1.16). Catalysed by acetyl-CoA acyltransferase: ML435_00965.
